Organism: Cochlearius cochlearius. Proteins placed by automatic annotation (unreviewed entries).

Sub-pathway: L-ascorbate from UDP-alpha-D-glucuronate
Step 4 of 4: L-gulonolactone oxidase (EC 1.1.3.8). Genes: Gulo (COCCOC_R10198, A0A7K8Q0M0)
  L-gulono-1,4-lactone + O2 = L-ascorbate + H2O2 + H(+) [RHEA:32363]

Pathway: L-ascorbate biosynthesis via UDP-alpha-D-glucuronate pathway (cofactor biosynthesis) in Cochlearius cochlearius.
